LPS lipid A biosynthesis in Novosphingobium fuchskuhlense

Class: Bacterial outer membrane biogenesis. Proteins placed by automatic annotation (unreviewed entries).

Member: glucosamine-1-phosphate N-acetyltransferase (EC 2.3.1.157); UDP-N-acetylglucosamine diphosphorylase (EC 2.7.7.23). Genes: glmU (AQZ52_14745, A0A117USN6)
  alpha-D-glucosamine 1-phosphate + acetyl-CoA = N-acetyl-alpha-D-glucosamine 1-phosphate + CoA + H(+) [RHEA:13725]
  N-acetyl-alpha-D-glucosamine 1-phosphate + UTP + H(+) = UDP-N-acetyl-alpha-D-glucosamine + diphosphate [RHEA:13509]
